A KEGG organism pathway
Organism: Campylobacter hominis (Prokaryotes > Bacteria > Campylobacterota > Campylobacter)
Projected from a reference pathway through KEGG orthologs, so not all of it need apply to this organism.

[Reaction sequence 1]
1. D-Fructose 6-phosphate + D-Glyceraldehyde 3-phosphate <=> D-Erythrose 4-phosphate + D-Xylulose 5-phosphate (R01067, EC 2.2.1.1). Catalysed by transketolase: tkt (CHAB381_0202).
2. D-Erythrose 4-phosphate + D-Fructose 6-phosphate <=> Sedoheptulose 7-phosphate + D-Glyceraldehyde 3-phosphate. Sedoheptulose 7-phosphate + D-Glyceraldehyde 3-phosphate <=> D-Erythrose 4-phosphate + D-Fructose 6-phosphate (R08575, EC 2.2.1.2). Catalysed by transaldolase: tal (CHAB381_1306).
3. Sedoheptulose 7-phosphate + D-Glyceraldehyde 3-phosphate <=> D-Ribose 5-phosphate + D-Xylulose 5-phosphate (R01641, EC 2.2.1.1). Catalysed by transketolase: tkt.
4. D-Xylulose 5-phosphate <=> D-Ribulose 5-phosphate. D-Ribulose 5-phosphate <=> D-Xylulose 5-phosphate (R01529, EC 5.1.3.1). Catalysed by ribulose-phosphate 3-epimerase: rpe (CHAB381_0769).
5. D-Ribulose 5-phosphate <=> D-Ribose 5-phosphate. D-Ribose 5-phosphate <=> D-Ribulose 5-phosphate (R01056, EC 5.3.1.6). Catalysed by ribose 5-phosphate isomerase B: rpiB (CHAB381_1042).

[Reaction sequence 2 (genes listed for only part of it)]
1. beta-D-Glucose 6-phosphate => D-Glucono-1,5-lactone 6-phosphate. Reaction R02736 or R10907. No gene is listed for this step.
2. D-Glucono-1,5-lactone 6-phosphate => 6-Phospho-D-gluconate. Reaction R02035. No gene is listed for this step.
3. 6-Phospho-D-gluconate => D-Ribulose 5-phosphate. Reaction R01528 or R10221. No gene is listed for this step.
4. D-Ribulose 5-phosphate <=> D-Xylulose 5-phosphate. Reaction R01529 (rpe), as in step 4 of reaction sequence 1.
5. From the product of step 3: D-Ribulose 5-phosphate <=> D-Ribose 5-phosphate. Reaction R01056 (rpiB), as in step 5 of reaction sequence 1.
6. D-Ribose 5-phosphate + D-Xylulose 5-phosphate <=> Sedoheptulose 7-phosphate + D-Glyceraldehyde 3-phosphate. Reaction R01641 (tkt), as in step 3 of reaction sequence 1.
7. Sedoheptulose 7-phosphate + D-Glyceraldehyde 3-phosphate <=> D-Erythrose 4-phosphate + D-Fructose 6-phosphate. Reaction R08575 (tal), as in step 2 of reaction sequence 1.
8. D-Erythrose 4-phosphate + D-Xylulose 5-phosphate <=> D-Fructose 6-phosphate + D-Glyceraldehyde 3-phosphate. Reaction R01067 (tkt), as in step 1 of reaction sequence 1.
9. D-Fructose 6-phosphate <=> alpha-D-Glucose 6-phosphate. alpha-D-Glucose 6-phosphate <=> D-Fructose 6-phosphate (R13199, EC 5.3.1.9). Catalysed by glucose-6-phosphate isomerase: pgi (CHAB381_0522).
10. alpha-D-Glucose 6-phosphate <=> beta-D-Glucose 6-phosphate (R02739, EC 5.3.1.9). Catalysed by glucose-6-phosphate isomerase: pgi.

[Further reactions]
D-Fructose 1,6-bisphosphate <=> D-Glyceraldehyde 3-phosphate. D-Fructose 1,6-bisphosphate <=> Glycerone phosphate + D-Glyceraldehyde 3-phosphate (R01068, EC 4.1.2.13). Catalysed by fructose-bisphosphate aldolase, class II: fbaA (CHAB381_1220).
D-Ribose 5-phosphate <=> 5-Phospho-alpha-D-ribose 1-diphosphate. ATP + D-Ribose 5-phosphate <=> AMP + 5-Phospho-alpha-D-ribose 1-diphosphate (R01049, EC 2.7.6.1). Catalysed by ribose-phosphate pyrophosphokinase: CHAB381_1256.
D-Fructose 1,6-bisphosphate => D-Fructose 6-phosphate. D-Fructose 1,6-bisphosphate + H2O <=> D-Fructose 6-phosphate + Orthophosphate (R00762, EC 3.1.3.11). Catalysed by fructose-1,6-bisphosphatase I: fbp (CHAB381_0729).
alpha-D-Glucose 6-phosphate <=> beta-D-Fructose 6-phosphate (R02740, EC 5.3.1.9). Catalysed by glucose-6-phosphate isomerase: pgi.
alpha-D-Ribose 1-phosphate <=> D-Ribose 5-phosphate (R01057, EC 5.4.2.2). Catalysed by phosphomannomutase / phosphoglucomutase: CHAB381_0418.

The pathway described above: Pentose phosphate pathway - Campylobacter hominis
KEGG pathway cha00030
Class: Metabolism > Carbohydrate metabolism

[Modules complete in this genome]
PRPP biosynthesis, ribose-5P => PRPP (M00005)
Pentose phosphate pathway, non-oxidative phase, fructose-6P => ribose-5P (M00007)
